Organism: Bifidobacterium [indicum] DSM 20214 = LMG 11587. Proteins placed by automatic annotation (unreviewed entries).

Sub-pathway: glycine from L-serine
Step 1 of 1: glycine hydroxymethyltransferase (EC 2.1.2.1). Genes: glyA (BINDI_0527, A0A087VTW5)
  (6R)-5,10-methylene-5,6,7,8-tetrahydrofolate + glycine + H2O = (6S)-5,6,7,8-tetrahydrofolate + L-serine [RHEA:15481]

Pathway: glycine biosynthesis (amino-acid biosynthesis) in Bifidobacterium [indicum] DSM 20214 = LMG 11587.
